# Solute transport > primary active transport > P-type ATPase superfamily > P2 family

Organism: Brassica rapa
Source: MapMan bin assignment (PLAZA 5.0)

Solute transport > primary active transport > P-type ATPase superfamily > P2 family > P2A-type calcium cation-transporting ATPase (ECA) (6):
- BraA05t22810Z
- BraA06t23893Z
- BraA09t35764Z
- BraA09t41862Z
- BraA09t41956Z
- BraA09t41969Z

Solute transport > primary active transport > P-type ATPase superfamily > P2 family > P2B-type calcium cation-transporting ATPase (ACA) (18):
- BraA09t41106Z
- BraA08t34237Z
- BraA05t21643Z
- BraA03t14989Z
- BraA08t34555Z
- BraA03t15594Z
- BraA07t30000Z
- BraA01t00776Z
- BraA01t01684Z
- BraA02t05942Z
- BraA04t18627Z
- BraA01t03483Z
- BraA01t03350Z
- BraA01t01683Z
- BraA03t13362Z
- BraA05t21462Z
- BraA09t40473Z
- BraA10t43534Z

Identifier: 24.1.2.2
Parent bin: Solute transport > primary active transport > P-type ATPase superfamily
Child terms with annotated genes: Solute transport > primary active transport > P-type ATPase superfamily > P2 family > P2A-type calcium cation-transporting ATPase (ECA) (6); Solute transport > primary active transport > P-type ATPase superfamily > P2 family > P2B-type calcium cation-transporting ATPase (ACA) (18)
